GDP-alpha-D-mannose biosynthesis in Bombus terrestris

Class: Nucleotide-sugar biosynthesis. Proteins placed by automatic annotation (unreviewed entries).

Sub-pathway: alpha-D-mannose 1-phosphate from D-fructose 6-phosphate
Step 2 of 2: phosphomannomutase (EC 5.4.2.8). Genes: LOC100645883 (A0A6P3U5P7)
  alpha-D-mannose 1-phosphate = D-mannose 6-phosphate [RHEA:11140]
